Propanoate metabolism - Enterococcus avium
KEGG pathway eav00640
Organism: Enterococcus avium (Prokaryotes > Bacteria > Bacilli > Enterococcus)
Derived from the reference map by orthology, which does not show that the pathway is active here.
Class: Metabolism > Carbohydrate metabolism

Reactions:
* Oxaloacetate + Propanoyl-CoA <=> 2-Methylcitrate. 2-Methylcitrate + CoA <=> Propanoyl-CoA + Oxaloacetate + H2O (R00931, EC 2.3.3.5). Catalysed by 2-methylcitrate synthase: EH197_17175.
* (Z)-But-2-ene-1,2,3-tricarboxylate <=> (2S,3R)-3-Hydroxybutane-1,2,3-tricarboxylate. (2S,3R)-3-Hydroxybutane-1,2,3-tricarboxylate <=> (Z)-But-2-ene-1,2,3-tricarboxylate + H2O (R04425, EC 4.2.1.99). Catalysed by aconitate hydratase A / 2-methylisocitrate dehydratase: acnA (EH197_17180).
* Propanoyl phosphate <=> Propanoyl-CoA. Propanoyl-CoA + Orthophosphate <=> Propanoyl phosphate + CoA (R00921, EC 2.3.1.222, 2.3.1.8). Catalysed by phosphate acetyltransferase: pta (EH197_12250); phosphate propanoyltransferase: pduL (EH197_11700); putative phosphotransacetylase: pduL (EH197_02965), pduL (EH197_15365).
* 2-Oxobutanoate <=> Propanoyl-CoA. 2-Oxobutanoate + CoA <=> Propanoyl-CoA + Formate (R06987, EC 2.3.1.54). Catalysed by formate C-acetyltransferase: pflB (EH197_09660), pflB (EH197_14385).
* Enzyme N6-(dihydrolipoyl)lysine => Enzyme N6-(lipoyl)lysine. Enzyme N6-(dihydrolipoyl)lysine + NAD+ <=> Enzyme N6-(lipoyl)lysine + NADH + H+ (R07618, EC 1.8.1.4). Catalysed by dihydrolipoyl dehydrogenase: lpdA (EH197_00985), lpdA (EH197_15830).
* Propanoate <=> Propanoyl phosphate. ATP + Propanoate <=> ADP + Propanoyl phosphate (R01353, EC 2.7.2.1, 2.7.2.15). Catalysed by acetate kinase: EH197_11635; propionate kinase: EH197_11740.
* Propenoyl-CoA => Propanoyl-CoA. Propanoyl-CoA + NADP+ <=> Propenoyl-CoA + NADPH + H+ (R00919, EC 1.3.1.-). Catalysed by acrylyl-CoA reductase (NADPH): EH197_12300.
* Acetyl-CoA => Malonyl-CoA. ATP + Acetyl-CoA + HCO3- <=> ADP + Orthophosphate + Malonyl-CoA (R00742, EC 6.4.1.2). Catalysed by acetyl-CoA carboxylase, biotin carboxylase subunit: EH197_18600; acetyl-CoA carboxylase carboxyl transferase subunit alpha: EH197_18590; acetyl-CoA carboxylase carboxyl transferase subunit beta: EH197_18595; acetyl-CoA carboxylase biotin carboxyl carrier protein: accB (EH197_18610).
* 2-Hydroxybutanoic acid <=> 2-Oxobutanoate. 2-Hydroxybutanoic acid + NAD+ <=> 2-Oxobutanoate + NADH + H+ (R01000, EC 1.1.1.27). Catalysed by L-lactate dehydrogenase: EH197_08475, EH197_12200, EH197_12530, EH197_22305.
* Hydroxyacetone => Propane-1,2-diol. Propane-1,2-diol + NAD+ <=> Hydroxyacetone + NADH + H+ (R10717, EC 1.1.1.6). Catalysed by glycerol dehydrogenase: EH197_04820, EH197_16315.
* Propane-1,2-diol <=> (S)-Lactaldehyde. Propane-1,2-diol + NAD+ <=> (S)-Lactaldehyde + NADH + H+ (R02257, EC 1.1.1.77). Catalysed by lactaldehyde reductase: EH197_03275, EH197_05400, EH197_21870.
* (S)-Lactaldehyde <=> Methylglyoxal. (S)-Lactaldehyde + NADP+ <=> Methylglyoxal + NADPH + H+ (R02260, EC 1.1.1.283). Catalysed by methylglyoxal/glyoxal reductase: EH197_13070, EH197_23130, EH197_23215.
* (S)-Lactaldehyde <=> Methylglyoxal. (S)-Lactaldehyde + NAD+ <=> Methylglyoxal + NADH + H+ (R10715, EC 1.1.1.6). Catalysed by glycerol dehydrogenase: EH197_04820, EH197_16315.
* Propane-1,2-diol => Propanal. Propane-1,2-diol <=> Propanal + H2O (R02376, EC 4.2.1.28). Catalysed by propanediol dehydratase large subunit: pduC (EH197_11665); propanediol dehydratase medium subunit: pduD (EH197_11670); propanediol dehydratase small subunit: pduE (EH197_11675).
* Propanal => Propane-1-ol. Propane-1-ol + NAD+ <=> Propanal + NADH + H+ (R02377, EC 1.1.1.202). Catalysed by 1-propanol dehydrogenase: EH197_11730.
* Propanal => Propanoyl-CoA. Propanal + NAD+ + CoA <=> Propanoyl-CoA + NADH + H+ (R09097, EC 1.2.1.87). Catalysed by propionaldehyde dehydrogenase: EH197_11725.

Compounds on the reference map, across all species:
Acetyl-CoA; Succinate; Thiamin diphosphate; Malonyl-CoA; Succinyl-CoA; beta-Alanine; Propanoyl-CoA; 2-Oxobutanoate; Glycerone phosphate; Propanoate; (S)-Lactate; 3-Oxopropanoate; (S)-Lactaldehyde; Propanal; Acrylic acid; Methylglyoxal; Propane-1,2-diol; (S)-Methylmalonyl-CoA; Propynoate; Lactoyl-CoA; Propenoyl-CoA; 3-Hydroxypropanoate; (R)-Methylmalonyl-CoA; Methylmalonate; 2-Methylcitrate; beta-Alanyl-CoA; Propanoyl phosphate; (Z)-But-2-ene-1,2,3-tricarboxylate; (2S,3R)-3-Hydroxybutane-1,2,3-tricarboxylate; Hydroxyacetone; 3-Hydroxypropionyl-CoA; Propane-1-ol; Propionyladenylate; 2-Hydroxybutanoic acid; 3-Oxopropionyl-CoA; (S)-Methylmalonate semialdehyde; Enzyme N6-(lipoyl)lysine; Enzyme N6-(dihydrolipoyl)lysine; 2-(alpha-Hydroxypropyl)thiamine diphosphate; Enzyme N6-(S-propyldihydrolipoyl)lysine; 2-Methyl-trans-aconitate

Related pathways:
* Glycolysis / Gluconeogenesis; Citrate cycle (TCA cycle); Glycine, serine and threonine metabolism; Cysteine and methionine metabolism; Valine, leucine and isoleucine degradation; beta-Alanine metabolism; Pyruvate metabolism; C5-Branched dibasic acid metabolism; Pantothenate and CoA biosynthesis
